Organism: Hymenolepis diminuta. Proteins placed by automatic annotation (unreviewed entries).

Sub-pathway: AMP from IMP
Step 1 of 2: adenylosuccinate synthase (EC 6.3.4.4). Genes: WMSIL1_LOCUS8764 (A0A564YR09)
  IMP + L-aspartate + GTP = N(6)-(1,2-dicarboxyethyl)-AMP + GDP + phosphate + 2 H(+) [RHEA:15753]
Step 2 of 2: adenylosuccinate lyase (EC 4.3.2.2). Genes: WMSIL1_LOCUS7415 (A0A564YKS2)
  (2S)-2-[5-amino-1-(5-phospho-beta-D-ribosyl)imidazole-4-carboxamido]succinate = 5-amino-1-(5-phospho-beta-D-ribosyl)imidazole-4-carboxamide + fumarate [RHEA:23920]
  N(6)-(1,2-dicarboxyethyl)-AMP = fumarate + AMP [RHEA:16853]

Pathway: AMP biosynthesis via de novo pathway (purine metabolism) in Hymenolepis diminuta.
